Reactions with no subsystem in Prauserella rugosa NRRL B 2295
Subsystem of EMBL GEMs Prauserella rugosa NRRL B 2295, a genome-scale metabolic model of Prauserella rugosa NRRL B 2295. It holds 22 reactions and 16 genes.

1. Alcohol dehydrogenase (propanol), EC 1.1.1.202
   NAD+ + 1-Propanol ⇌ H+ + NADH + Propanal  (cytosol)
   Genes: WP_030531342.1

2. Arsenate reductase (thioredoxin), EC 1.20.4.4
   Arsenate + Reduced thioredoxin → Arsenite + H2O + Oxidized thioredoxin  (cytosol)
   Genes: WP_036875668.1

3. Cysteine lyase (nadph)
   L-Cysteine + H+ + NADPH → L-Alanine + Hydrogen sulfide + NADP+  (cytosol)
   Genes: WP_030529986.1

4. Biomass reaction
   0.000215957 10-Formyltetrahydrofolate + 0.497466 L-Alanine + 0.000215957 S-Adenosyl-L-methionine + 0.286451 L-Arginine + 0.233442 L-Asparagine + 0.233442 L-Aspartate + 52.4155 ATP + 0.00504062 Calcium + 0.00504062 Chloride + 0.000557809 CoA + 9.68419e-05 Co2+ + 0.129292 CTP + 0.000686609 Cu2+ + 0.0886878 L-Cysteine + 0.0253397 DATP + 0.0261638 DCTP + 0.0261638 DGTP + 0.0253397 DTTP + 0.000215957 FAD + 0.00650293 Fe2+ + 0.00756142 Fe3+ + 0.254849 L-Glutamine + 0.254849 L-Glutamate + 0.59329 Glycine + 0.208303 GTP + 47.0666 H2O + 0.0917461 L-Histidine + 0.281354 L-Isoleucine + 0.189029 Potassium + 0.436303 L-Leucine + 0.332324 L-Lysine + 0.148832 L-Methionine + 0.00840103 Magnesium + 0.000215957 5,10-Methylenetetrahydrofolate + 0.000669178 Mn2+ + 9.68419e-05 Menaquinol 8 + 0.00177318 NAD+ + 0.000432883 NADP+ + 0.179414 L-Phenylalanine + 0.214074 L-Proline + 0.000215957 Pyridoxal 5'-phosphate + 0.000215957 Riboflavin + 0.208977 L-Serine + 0.004201 Sulfate + 0.000215957 5,6,7,8-Tetrahydrofolate + 0.000215957 Thiamine diphosphate + 0.245675 L-Threonine + 0.0550478 L-Tryptophan + 0.133541 L-Tyrosine + 0.0968419 Undecaprenyl-diphospho-N-acetylmuramoyl-(N-acetylglucosamine)-L-ala-D-glu-meso-2,6-diaminopimeloyl-D-ala-D-ala + 0.139553 UTP + 0.409798 L-Valine + 0.000330231 Zinc → 52.2462 ADP + 52.2462 H+ + 52.242 Phosphate + 0.749462 Diphosphate  (cytosol)

5. 3 hydroxyacyl CoA dehydratase  3 hydroxydodecanoyl CoA
   (S)-3-Hydroxydodecanoyl-CoA ⇌ H2O + Trans Dodec 2 enoyl CoA  (cytosol)
   Genes: WP_036876268.1

6. NAD(P)H-flavin oxidoreductase, EC 1.5.1.39
   Reduced FMN + NADP+ → FMN + H+ + NADPH  (cytosol)
   Genes: WP_030532132.1

7. Glutathione peroxidase
   Oxidized glutathione + 2 H2O ⇌ 2 Reduced glutathione + Hydrogen peroxide  (extracellular space)
   Genes: WP_030533837.1

8. 3 hydroxyacyl CoA dehydrogenase  acetoacetyl CoA
   Acetoacetyl-CoA + H+ + NADH ⇌ NAD+ + S 3 Hydroxybutyryl CoA  (cytosol)
   Genes: WP_030531970.1

9. 3 hydroxyacyl CoA dehydratase  3 hydroxybutanoyl CoA
   S 3 Hydroxybutyryl CoA ⇌ Crotonoyl-CoA + H2O  (cytosol)
   Genes: WP_036876268.1

10. Acetohydroxy acid isomeroreductase, EC 1.1.1.86
   (S)-2-Acetolactate + H+ + NADPH → (R)-2,3-Dihydroxy-3-methylbutanoate + NADP+  (cytosol)
   Genes: WP_030531316.1

11. 3-ketoacyl-CoA thiolase, EC 2.3.1.9
   3-Oxohexanoyl-CoA + CoA → Acetyl-CoA + Butanoyl-CoA  (cytosol)
   Genes: WP_030530307.1 or WP_030531724.1 or WP_030533382.1

12. Hydroxymethylglutaryl CoA synthase (ir), EC 2.3.3.10
   Acetoacetyl-CoA + Acetyl-CoA + H2O → CoA + H+ + Hydroxymethylglutaryl CoA  (cytosol)

13. 3-ketoacyl-CoA thiolase, EC 2.3.1.9
   3-Oxooctanoyl-CoA + CoA → Acetyl-CoA + Hexanoyl-CoA (n-C6:0CoA)  (cytosol)
   Genes: WP_030530307.1 or WP_030531724.1 or WP_030533382.1

14. 3-ketoacyl-CoA thiolase, EC 2.3.1.9
   3-Oxodecanoyl-CoA + CoA → Acetyl-CoA + Octanoyl-CoA (n-C8:0CoA)  (cytosol)
   Genes: WP_030530307.1 or WP_030531724.1 or WP_030533382.1

15. 3-ketoacyl-CoA thiolase, EC 2.3.1.9
   3-Oxododecanoyl-CoA + CoA → Acetyl-CoA + Decanoyl-CoA (n-C10:0CoA)  (cytosol)
   Genes: WP_030530307.1 or WP_030531724.1 or WP_030533382.1

16. 3-ketoacyl-CoA thiolase, EC 2.3.1.9
   3-Oxotetradecanoyl-CoA + CoA → Acetyl-CoA + Dodecanoyl-CoA (n-C12:0CoA)  (cytosol)
   Genes: WP_030530307.1 or WP_030531724.1 or WP_030533382.1

17. 3-ketoacyl-CoA thiolase, EC 2.3.1.9
   3-Oxohexadecanoyl-CoA + CoA → Acetyl-CoA + Tetradecanoyl-CoA (n-C14:0CoA)  (cytosol)
   Genes: WP_030530307.1 or WP_030531724.1 or WP_030533382.1

18. Nicotinate phosphoribosyltransferase
   Nicotinate D-ribonucleotide + Diphosphate ⇌ H+ + Nicotinate + 5-Phospho-alpha-D-ribose 1-diphosphate  (cytosol)
   Genes: WP_030534300.1

19. OP4ENH3, EC 4.2.1.80
   H2O + 2-Oxopent-4-enoate → 4-Hydroxy-2-oxopentanoate  (cytosol)
   Genes: WP_030531344.1

20. HOPNTAL3, EC 4.1.3.39
   4-Hydroxy-2-oxopentanoate → Acetaldehyde + Pyruvate  (cytosol)
   Genes: WP_030532043.1

21. Phosphoglycerate mutase, EC 5.4.2.12
   3-Phospho-D-glycerate ⇌ D-Glycerate 2-phosphate  (cytosol)
   Genes: WP_030532451.1

22. PPGKr, EC 3.1.3.9
   D-Glucose 6-phosphate + H2O → D-Glucose + Phosphate  (cytosol)
   Genes: WP_030533404.1

Genes: WP_030531342.1, WP_036875668.1, WP_030529986.1, WP_036876268.1, WP_030532132.1, WP_030533837.1, WP_030531970.1, WP_030532043.1, WP_030531316.1, WP_030530307.1, WP_030531724.1, WP_030533382.1, WP_030534300.1, WP_030531344.1, WP_030532451.1, WP_030533404.1